L-valine biosynthesis in Apibacter mensalis

Class: Amino-acid biosynthesis. Proteins placed by automatic annotation (unreviewed entries).

Sub-pathway: L-valine from pyruvate
Step 1 of 4: acetolactate synthase (EC 2.2.1.6). Genes: Ga0061079_11232 (A0A0X3AR72), Ga0061079_11234 (A0A0X3ARN7)
  2 pyruvate + H(+) = (2S)-2-acetolactate + CO2 [RHEA:25249]
Step 3 of 4: dihydroxy-acid dehydratase (EC 4.2.1.9). Genes: ilvD (Ga0061079_11235, A0A0X3ARE1)
  (2R)-2,3-dihydroxy-3-methylbutanoate = 3-methyl-2-oxobutanoate + H2O [RHEA:24809]
  (2R,3R)-2,3-dihydroxy-3-methylpentanoate = (S)-3-methyl-2-oxopentanoate + H2O [RHEA:27694]
Step 4 of 4: branched-chain-amino-acid transaminase (EC 2.6.1.42). Genes: Ga0061079_10472 (A0A0X3ANL4)
  L-leucine + 2-oxoglutarate = 4-methyl-2-oxopentanoate + L-glutamate [RHEA:18321]
  L-valine + 2-oxoglutarate = 3-methyl-2-oxobutanoate + L-glutamate [RHEA:24813]
  L-isoleucine + 2-oxoglutarate = (S)-3-methyl-2-oxopentanoate + L-glutamate [RHEA:24801]

Not placed at a step:
Other members. Genes: Ga0061079_11231 (A0A0X3AR62)
